A KEGG organism pathway
Organism: Scleropages formosus (Asian bonytongue) (Eukaryotes > Animals > Fishes > other Teleostei)
Genes are placed on KEGG's reference pathway by orthology. The organism may not use every step.

## Genes
* 108930908: dynactin subunit 1-like isoform X1 [K04648]
* dctn1b (108935835): dynactin subunit 1 isoform X1 [K04648]
* 108922513: actin, cytoplasmic type 5-like [K05692]
* 108922518: actin, cytoplasmic type 5-like [K05692]
* 108922540: actin, cytoplasmic 1 [K05692]
* actb (108926888): actin, cytoplasmic 1 [K05692]
* myl1 (108928921): myosin light chain 1 [K05738]
* tnnc1b (108918360): troponin C, slow skeletal and cardiac muscles-like [K05865]
* 108929811: troponin C, slow skeletal and cardiac muscles isoform X1 [K05865]
* 108918121: tubulin alpha chain [K07374]
* 108918420: tubulin alpha chain-like [K07374]
* 108918534: tubulin alpha-1C chain-like [K07374]
* 108920632: tubulin alpha-1A chain-like isoform X1 [K07374]
* 108920633: tubulin alpha chain-like [K07374]
* 108920693: tubulin alpha chain-like [K07374]
* 108920697: tubulin alpha chain [K07374]
* 108920706: tubulin alpha chain-like [K07374]
* tuba5 (108928243): tubulin alpha-1 chain-like [K07374]
* 108932549: tubulin alpha-1A chain [K07374]
* 108932550: tubulin alpha-1A chain [K07374]
* 108932551: tubulin alpha-1C chain isoform X1 [K07374]
* 108932567: tubulin alpha-1B chain [K07374]
* 108932580: tubulin alpha-1A chain-like [K07374]
* 114909073: tubulin alpha chain-like [K07374]
* 114909334: tubulin alpha-1B chain [K07374]
* 108918893: tubulin beta-4B chain-like [K07375]
* tubb5 (108922121): tubulin beta chain [K07375]
* tubb4ba (108922636): tubulin beta-4B chain [K07375]
* 108922689: tubulin beta chain-like [K07375]
* 108924913: tubulin beta chain isoform X1 [K07375]
* 108926323: tubulin beta-3 chain-like [K07375]
* 108926583: tubulin beta chain-like [K07375]
* tubb1 (108928331): tubulin beta-1 chain isoform X1 [K07375]
* tubb4bb (108930905): tubulin beta-4B chain-like [K07375]
* 108931906: tubulin beta-4A chain-like [K07375]
* 108935846: tubulin beta-4B chain-like [K07375]
* 108937719: tubulin beta-5 chain-like isoform X1 [K07375]
* tubb2b (108938095): tubulin beta-4B chain-like [K07375]
* 108939328: tubulin beta-2 chain isoform X1 [K07375]
* tubb3 (108941114): tubulin beta-3 chain [K07375]
* tubb6 (108942392): tubulin beta-5 chain [K07375]
* 114910918: tubulin beta-5 chain-like isoform X1 [K07375]
* myo3b (108920645): myosin-IIIb [K08834; EC 2.7.11.1]
* myo3a (108927646): myosin-IIIa isoform X2 [K08834; EC 2.7.11.1]
* myl2a (108933343): myosin regulatory light chain 2, ventricular/cardiac muscle isoform [K10351]
* 108940044: myosin-9-like isoform X1 [K10352]
* myo1d (108918766): unconventional myosin-Id [K10356]
* myo1f (108919919): unconventional myosin-If-like [K10356]
* 108921668: unconventional myosin-Ic-like isoform X1 [K10356]
* 108922323: unconventional myosin-Ib-like isoform X1 [K10356]
* myo1ea (108926727): unconventional myosin-Ie isoform X1 [K10356]
* myo1b (108929006): unconventional myosin-Ib isoform X1 [K10356]
* 108931144: unconventional myosin-Ie-like isoform X1 [K10356]
* myo1g (108931786): unconventional myosin-Ig-like [K10356]
* myo1ha (108932534): unconventional myosin-Ih [K10356]
* myo1hb (108933456): unconventional myosin-Ih-like [K10356]
* myo1c (108933470): unconventional myosin-Ic isoform X1 [K10356]
* 108938894: unconventional myosin-Ie-like isoform X1 [K10356]
* myo1eb (108941923): unconventional myosin-Ie-like [K10356]
* 108919800: unconventional myosin-Vb-like [K10357]
* myo5c (108926693): unconventional myosin-Vc isoform X1 [K10357]
* myo5aa (108926730): unconventional myosin-Va isoform X1 [K10357]
* 108929055: unconventional myosin-Va-like isoform X2 [K10357]
* myo5b (108935333): unconventional myosin-Vb isoform X1 [K10357]
* myo6b (108922839): unconventional myosin-VI isoform X1 [K10358]
* myo6a (108929332): unconventional myosin-VI isoform X3 [K10358]
* 108921292: unconventional myosin-VIIa-like [K10359]
* myo7aa (108924650): unconventional myosin-VIIa [K10359]
* myo9bl (108919881): unconventional myosin-IXb-like isoform X1 [K10360]
* myo9aa (108934641): unconventional myosin-IXa isoform X1 [K10360]
* myo15a (108926415): myosin XV [K10361]
* myo15b (108939866): myosin XV [K10361]
* myo15aa (108941605): myosin XV [K10361]
* 108921672: unconventional myosin-XVIIIa-like isoform X1 [K10362]
* myo18b (108930019): unconventional myosin-XVIIIb [K10362]
* myo18ab (108932328): unconventional myosin-XVIIIa isoform X1 [K10362]
* 108918613: F-actin-capping protein subunit alpha-2 [K10364]
* capza1a (108930485): F-actin-capping protein subunit alpha-1 [K10364]
* 108931645: F-actin-capping protein subunit alpha-2-like [K10364]
* capzb (108922725): F-actin-capping protein subunit beta isoforms 1 and 2 isoform X1 [K10365]
* capzb (108928221): F-actin-capping protein subunit beta isoform X1 [K10365]
* tnnt1 (108941629): troponin T, slow skeletal muscle [K10372]
* 108925224: tropomyosin alpha-3 chain isoform X3 [K10373]
* 108931690: tropomyosin alpha-1 chain [K10373]
* 108931756: tropomyosin alpha-3 chain-like isoform X1 [K10373]
* 108941122: tropomyosin alpha-1 chain-like isoform X1 [K10373]
* tpm2 (108929913): tropomyosin beta chain isoform X1 [K10374]
* 108921714: tropomyosin alpha-1 chain-like isoform X1 [K10375]
* tpm4a (108930578): tropomyosin alpha-1 chain isoform X1 [K10375]
* 108928127: tubulin gamma-1 chain [K10389]
* tubg1 (108941841): tubulin gamma-1 chain-like [K10389]
* tubd1 (108938272): tubulin delta chain isoform X1 [K10390]
* tube1 (108929148): tubulin epsilon chain [K10391]
* kif2c (108935048): kinesin-like protein KIF2C [K10393]
* 108938423: kinesin-like protein KIF2A isoform X1 [K10393]
* kif2a (108938630): kinesin-like protein KIF2A isoform X1 [K10393]
* 108938955: kinesin-like protein KIF24 [K10393]
* kif3a (108934382): kinesin-like protein KIF3A isoform X1 [K10394]
* kif4 (108934208): kinesin family member 4 [K10395]
* kif5b (108927736): kinesin-1 heavy chain [K10396; EC 5.6.1.3]
* kif5c (108928282): kinesin heavy chain [K10396; EC 5.6.1.3]
* kif5ab (108928410): kinesin heavy chain isoform X1 [K10396; EC 5.6.1.3]
* kif5aa (108930431): kinesin heavy chain-like [K10396; EC 5.6.1.3]
* 108937577: kinesin-1 heavy chain-like [K10396; EC 5.6.1.3]
* 108941972: kinesin heavy chain isoform X1 [K10396; EC 5.6.1.3]
* kif6 (108936016): kinesin family member 6/9 [K10397]
* kif9 (108942230): kinesin family member 6/9 [K10397]
* kif11 (108939573): kinesin-like protein KIF11 [K10398]
* kif12 (108932165): kinesin family member 12 [K10399]
* kif18a (108940994): kinesin family member 18A [K10401]
* kif20a (108923032): kinesin-like protein KIF20A [K10402]
* 108929622: kinesin-like protein KIF20A [K10402]
* 108934261: kinesin-like protein KIF20A [K10402]
* kif20b (108939481): kinesin-like protein KIF20B [K10402]
* kif22 (108941797): kinesin family member 22 [K10403]
* kif26a (108919636): kinesin family member 26 [K10404]
* kif26ba (108922657): kinesin family member 26 [K10404]
* kif26bb (108924095): kinesin family member 26 [K10404]
* kifc1 (108930378): kinesin-like protein KIFC1 [K10405; EC 5.6.1.4]
* 114910514: carboxy-terminal kinesin 2-like [K10405; EC 5.6.1.4]
* 114910515: carboxy-terminal kinesin 2-like [K10405; EC 5.6.1.4]
* klc1a (108919539): kinesin light chain 1 isoform X1 [K10407]
* klc2 (108926639): kinesin light chain 2 [K10407]
* klc1b (108927084): kinesin light chain 1-like isoform X1 [K10407]
* klc3 (108928771): kinesin light chain 1-like isoform X1 [K10407]
* dnah9l (108920643): dynein heavy chain 11, axonemal [K10408]
* dnah3 (108923944): dynein heavy chain 3, axonemal [K10408]
* dnah12 (108925551): dynein heavy chain 12, axonemal [K10408]
* dnah6 (108925928): dynein heavy chain 6, axonemal [K10408]
* dnah8 (108929196): dynein heavy chain 8, axonemal [K10408]
* dnah2 (108929723): dynein heavy chain 2, axonemal [K10408]
* dnah1 (108929805): dynein heavy chain 1, axonemal isoform X1 [K10408]
* dnah10 (108932605): dynein heavy chain 10, axonemal [K10408]
* dnah9 (108940084): dynein heavy chain 9, axonemal isoform X1 [K10408]
* dnah5 (108940497): dynein heavy chain 5, axonemal [K10408]
* 114909805: LOW QUALITY PROTEIN: dynein heavy chain 9, axonemal-like [K10408]
* 108930012: dynein intermediate chain 1, axonemal-like [K10409]
* 108933514: dynein intermediate chain 1, axonemal-like [K10409]
* 108933516: dynein intermediate chain 1, axonemal-like [K10409]
* 108919160: axonemal dynein light intermediate polypeptide 1-like [K10410]
* 108919170: axonemal dynein light intermediate polypeptide 1-like [K10410]
* dnal1 (108937624): dynein light chain 1, axonemal [K10411]
* dnal4b (108938842): dynein light chain 4, axonemal [K10412]
* dync1h1 (108941475): cytoplasmic dynein 1 heavy chain 1 isoform X1 [K10413]
* dync2h1 (108932377): cytoplasmic dynein 2 heavy chain 1 isoform X1 [K10414]
* dync1i2b (108920304): cytoplasmic dynein 1 intermediate chain 2 isoform X2 [K10415]
* 108920676: cytoplasmic dynein 1 intermediate chain 2-like isoform X1 [K10415]
* dync1i1a (108922016): cytoplasmic dynein 1 intermediate chain 1 [K10415]
* dync1i1b (108940469): cytoplasmic dynein 1 intermediate chain 1 isoform X1 [K10415]
* 108923678: cytoplasmic dynein 1 light intermediate chain 1-like isoform X1 [K10416]
* 108926350: cytoplasmic dynein 1 light intermediate chain 2-like isoform X2 [K10416]
* 108927967: cytoplasmic dynein 1 light intermediate chain 1-like isoform X1 [K10416]
* 108934698: cytoplasmic dynein 1 light intermediate chain 2-like isoform X1 [K10416]
* dync2li1 (108942590): cytoplasmic dynein 2 light intermediate chain 1 [K10417]
* dynll1 (108920126): dynein light chain 1, cytoplasmic [K10418]
* 108921270: dynein light chain 2, cytoplasmic [K10418]
* dynll2a (108932074): dynein light chain 2, cytoplasmic [K10418]
* dynlrb1 (108936433): dynein light chain roadblock-type 1 [K10419]
* dynlrb2 (108941035): dynein light chain roadblock-type 2 [K10419]
* dynlt1b (108921105): dynein light chain Tctex-type 1 [K10420]
* dynlt1a (108922936): dynein light chain Tctex-type 1-like [K10420]
* dynlt3 (108933208): dynein light chain Tctex-type 3 isoform X2 [K10420]
* dctn2 (108928329): dynactin subunit 2 isoform X1 [K10424]
* dctn3 (108942487): dynactin subunit 3 [K10425]
* dctn4 (108930114): dynactin subunit 4 isoform X1 [K10426]
* dctn5 (108926286): dynactin subunit 5 [K10427]
* dctn6 (108938737): dynactin subunit 6 [K10428]
* 108930181: dynein intermediate chain 2, axonemal-like [K11143]
* 108930182: dynein intermediate chain 2, axonemal-like [K11143]
* cenpe (108923591): centromere-associated protein E [K11498]
* 108925586: troponin C, skeletal muscle [K12042]
* tnnc2 (108926436): troponin C, skeletal muscle [K12042]
* 108942282: troponin I, fast skeletal muscle-like [K12043]
* 108942286: troponin I, fast skeletal muscle-like [K12043]
* tnnt2e (108931399): troponin T, cardiac muscle-like [K12045]
* tnnt2a (108939382): LOW QUALITY PROTEIN: troponin T, cardiac muscle [K12045]
* 108934645: troponin T, fast skeletal muscle isoforms-like isoform X1 [K12046]
* 108932828: actin, aortic smooth muscle [K12313]
* acta2 (108939636): actin, aortic smooth muscle [K12313]
* actc2 (108924075): actin, alpha cardiac muscle 1 [K12314]
* 108928298: actin, alpha cardiac [K12314]
* acta1b (108932839): actin, alpha skeletal muscle [K12314]
* acte1 (108941121): actin, alpha cardiac muscle 1-like [K12314]
* myo10l3 (108920663): unconventional myosin-X-like [K12559]
* myo10 (108937547): unconventional myosin-X [K12559]
* 108924846: myosin light chain 4-like [K12750]
* myl4 (108941718): myosin light chain 4-like isoform X1 [K12750]
* 108935197: myosin regulatory light chain 5 [K12753]
* myl7 (108940356): myosin regulatory light chain 7 [K12754]
* myl10 (108922365): myosin regulatory light chain 10 [K12756]
* mylpfb (108919905): myosin regulatory light chain 2, skeletal muscle isoform [K12758]
* stard9 (108919581): stAR-related lipid transfer protein 9 isoform X1 [K16491]
* hook3 (108933526): protein Hook homolog 3 isoform X1 [K16536]
* actr1b (108923603): beta-centractin [K16575]
* 108929517: beta-centractin-like [K16575]
* actr10 (108941425): actin-related protein 10 [K16576]
* bicdl1 (108921937): BICD family-like cargo adapter 1 isoform X1 [K16756]
* 108922450: BICD family-like cargo adapter 1 isoform X1 [K16756]
* bicdl2 (108936097): BICD family-like cargo adapter 2 [K16756]
* kif23 (108934583): kinesin-like protein KIF23 isoform X1 [K17387]
* 108920009: myosin XVI [K17481]
* myo16 (108933194): myosin XVI [K17481]
* 108927716: myosin-7 [K17751]
* 108930074: myosin-7-like [K17751]
* 108930075: myosin-7-like [K17751]
* 108934018: myosin-7-like [K17751]
* 108934025: myosin-7-like [K17751]
* kif14 (108935434): kinesin family member 14 [K17915]
* kif16ba (108926998): kinesin-like protein KIF16B isoform X1 [K17916]
* 108933606: uncharacterized protein LOC108933606 [K17916]
* kif25 (108924011): kinesin family member 25 [K18627]
* kif7 (108940789): kinesin family member 7 [K18806]
* kif3b (108925565): kinesin-like protein KIF3B isoform X1 [K20196]
* kif3ca (108929415): kinesin family member 3C [K20197]
* kif17 (108918486): kinesin-like protein KIF17 isoform X1 [K20198]
* myo7bb (108921464): unconventional myosin-VIIb-like [K21868]
* myo7ba (108937238): unconventional myosin-VIIa-like [K21868]
* 108921005: kinesin family member 21 [K24185]
* kif21a (108927230): kinesin-like protein KIF21A isoform X1 [K24185]
* kif21b (108938223): kinesin-like protein KIF21B isoform X1 [K24185]
* kif27 (108938547): kinesin family member 27 [K24186]
* 108933819: myosin heavy chain, fast skeletal muscle-like [K24220]
* 108923466: WD repeat-containing protein 63 [K24722]
* 114911245: LOW QUALITY PROTEIN: WD repeat-containing protein 63-like [K24722]
* dnai4 (108935491): WD repeat-containing protein 78 isoform X1 [K24723]
* kifap3 (108935148): kinesin-associated protein 3 [K25388]
* kifap3a (108935563): kinesin-associated protein 3-like isoform X1 [K25388]
* dynlt4 (108935109): tctex1 domain-containing protein 1-A-like [K25420]
* dynlt5 (108935097): tctex1 domain-containing protein 1 isoform X1 [K25421]
* myo19 (108921717): unconventional myosin-XIX isoform X1 [K25838]
* 108926596: kinesin family member 19 [K26157]
* kif19 (108930183): kinesin family member 19 [K26157]

This pathway is Motor proteins - Scleropages formosus (Asian bonytongue).
KEGG pathway sfm04814
Class: Cellular Processes > Cell motility
